Gut microbiome atlas model msp_0653: Vitamin B6 metabolism
Organism: Muribaculaceae bacterium sp2 (metagenomic species pangenome msp_0653)
7 reactions.
The model file names no subsystems; reactions are grouped by the subsystem or pathway that their identifiers have in BiGG, VMH, KEGG or MetaCyc, so a group may be only a fragment of its pathway.

1. ATP:pyridoxal 5'-phosphotransferase, EC 2.7.1.35
   ATP + Pyridoxal → ADP + Pyridoxal phosphate  (cytosol)

2. 4-phospho-D-erythronate:NAD+ 2-oxidoreductase, EC 1.1.1.290
   NAD + 4-Phosphoerythronate ⇌ NADH + H+ + 2-Oxo-3-hydroxy-4-phosphobutanoate  (cytosol)

3. O-Phospho-4-hydroxy-L-threonine:2-oxoglutarate aminotransferase, EC 2.6.1.52
   2-Oxoglutarate + 4-(Phosphonooxy)-threonine ⇌ L-Glutamate + 2-Oxo-3-hydroxy-4-phosphobutanoate  (cytosol)

4. O-Phospho-4-hydroxy-L-threonine phospho-lyase (adding water), EC 4.2.3.1
   H2O + 4-(Phosphonooxy)-threonine → Phosphate + H+ + 4-Hydroxy-L-threonine  (cytosol)

5. NAD-dependent threonine 4-phosphate dehydrogenase, EC 1.1.1.262
   NAD + 4-(Phosphonooxy)-threonine ⇌ NADH + H+ + 2-Amino-3-oxo-4-phosphonooxybutyrate  (cytosol)

6. rxn05116
   H+ + 2-Amino-3-oxo-4-phosphonooxybutyrate → CO2 + 3-Amino-2-oxopropyl phosphate  (cytosol)

7. pyridoxine 5'-phosphate synthase, EC 2.6.99.2
   1-deoxy-D-xylulose5-phosphate + 3-Amino-2-oxopropyl phosphate → 2 H2O + Phosphate + 2 H+ + Pyridoxine phosphate  (cytosol)